Organism: Metamycoplasma cloacale. Proteins placed by automatic annotation (unreviewed entries).

Member: phosphopentomutase (EC 5.4.2.7). Genes: deoB (DK849_00510, A0A2Z4LM72)
  alpha-D-ribose 1-phosphate = D-ribose 5-phosphate [RHEA:18793]
  2-deoxy-alpha-D-ribose 1-phosphate = 2-deoxy-D-ribose 5-phosphate [RHEA:27658]

Pathway: 5-phospho-alpha-D-ribose 1-diphosphate biosynthesis (metabolic intermediate biosynthesis) in Metamycoplasma cloacale.
